Organism: Bifidobacterium platyrrhinorum. Proteins placed by automatic annotation (unreviewed entries).

Sub-pathway: XMP from xanthine
Step 1 of 1: xanthine phosphoribosyltransferase (EC 2.4.2.22). Genes: xpt (GFD21_02090, A0A6L9STW4)
  XMP + diphosphate = xanthine + 5-phospho-alpha-D-ribose 1-diphosphate [RHEA:10800]

Pathway: XMP biosynthesis via salvage pathway (purine metabolism) in Bifidobacterium platyrrhinorum.
